violaxanthin, antheraxanthin and zeaxanthin interconversion

Organism: Oryza nivara
Source: OnivaraCyc enzyme list, placed on PMN pathways by enzyme name (computationally predicted pathway/genome database)

Identifier: PWY-5945
Synonyms: xanthophyll cycle; VAZ cycle; violaxanthin, antheraxanthin and zeaxanthin cycle
Pathway class: C40 Carotenoid Biosynthesis; Metabolite Interconversion
Part of: superpathway of carotenoid biosynthesis in plants
Evidence in the reference record: computational, experimental
References: PMID 12237386

Summary (from the reference record of this pathway):
General information: Carotenoids with cyclic ends are integral constituents of plants, algae and cyanobacteria photosynthetic reaction centers. Animals, including humans, cannot synthesize carotenoids, although they are an essential source of retinoids and vitamin A. These isoprenoids pigments are lipid-soluble and are involved in a variety of functions including: protection against photooxidative stress through energy-dissipation of excess light absorbed by the antenna pigments; light-harvest for photosynthesis; the prominent lutein, as well as zeaxanthin, are involved in the reduction of cataract and macular degeneration; others are exploited as coloring agents in flowers and fruits to attract pollinators (and in industry as food colorant) and agents of seed dispersal; finally they are precursors for the plant growth hormone abscisic acid and vitamin A (for a succinct review of the applications of carotenoids, see [PMID 15012246]). Carotenoids are C40 isoprenoids which consist of eight isoprene units and can be divided in two major groups: carotene and xanthophylls. Carotenes are linear or cyclized hydrocarbons such as lycopene, α-carotene and β-carotene. Xanthophylls are oxygenated derivatives (epoxy, keto or hydroxyl groups) of carotenes; for example: lutein, zeaxanthin. The carotenoid composition varies from species to species; the concentration and composition of xanthophylls are affected by light intensity and the accumulation of specific carotenoids in fruit and flower chromoplasts is a highly, developmentally regulated process [PMID 12232210, 8485401]. Important carotenoids variations are observed during fruit ripening (for review, see [PMID 10205893]). Higher plant chloroplasts typically accumulate lutein, β-carotene, violaxanthin and neoxanthin in the thylakoid membrane-bound photosystems [PMID 1885603]. β-Carotene is generally found in the reaction center where it plays a critical photoprotective role by quenching triplet chlorophyll and singlet oxygen, and can undergo rapid degradation during photooxidation. Adjacent to the reaction centers, in the core complex proteins, β-carotene and lutein can be found [PMID 1885603, 8444169]. Finally, the surrounding antenna complexes contain xanthophylls (lutein, violaxanthin and neoxanthin) [PMID 1885603, 8444169]. In the chromoplasts of ripening fruits and flower petals, and in the chloroplasts of senescing leaves, the carotenoids are found in membranes or in oil bodies or other structures within the stroma. This pathway: The epoxidation reaction of the xanthophyll cycle consists of the conversion of zeaxanthin to antheraxanthin and violaxanthin and is carried out by the zeaxanthin epoxidase. The isolated cDNA for this enzyme from tobacco was used to identify potential epoxidases of other plants. It has been demonstrated that in Arabidopsis plants defective in osmotic stress-regulated gene induction the LOS6/ABA1 gene encodes a zeaxanthin epoxidase that functions in ABA biosynthesis [PMID 11779861].

Reaction steps:
1. H+ + antheraxanthin + L-ascorbate => zeaxanthin + dehydroascorbate + H2O (EC 1.10.99.3; RXN-7985)
   enzyme: violaxanthin de-epoxidase, encoded by ONIVA01G33000, ONIVA09G09020
   follows step 2
2. zeaxanthin + 2 reduced ferredoxin [iron-sulfur] cluster + 2 H+ + dioxygen => antheraxanthin + 2 oxidized ferredoxin [iron-sulfur] cluster + H2O (EC 1.14.13.90; RXN-7978)
   enzyme: zeaxanthin epoxidase, encoded by ONIVA02G26690, ONIVA12G01180, ONIVA11G01670, ONIVA04G25020, ONIVA04G12480, ONIVA08G17600
3. H+ + violaxanthin + L-ascorbate => antheraxanthin + dehydroascorbate + H2O (EC 1.10.99.3; RXN-7984)
   enzyme: violaxanthin de-epoxidase, encoded by ONIVA01G33000, ONIVA09G09020
   follows step 4
4. antheraxanthin + 2 reduced ferredoxin [iron-sulfur] cluster + 2 H+ + dioxygen => violaxanthin + 2 oxidized ferredoxin [iron-sulfur] cluster + H2O (EC 1.14.13.90; RXN-7979)
   enzyme: antheraxanthin epoxidase, encoded by ONIVA02G26690, ONIVA12G01180, ONIVA11G01670, ONIVA04G25020, ONIVA04G12480, ONIVA08G17600
   follows step 2

Genes (8): ONIVA01G33000, ONIVA09G09020, ONIVA02G26690, ONIVA12G01180, ONIVA11G01670, ONIVA04G25020, ONIVA04G12480, ONIVA08G17600
